A KEGG organism pathway
Organism: Bacteroides pectinophilus (Prokaryotes > Bacteria > Clostridia > unclassified Eubacteriales)
Genes are placed on KEGG's reference pathway by orthology. The organism may not use every step.

## Reactions
* Riboflavin => FMN. ATP + Riboflavin <=> ADP + FMN (R00549, EC 2.7.1.26). Catalysed by riboflavin kinase / FMN adenylyltransferase: NQ488_08725.
* FMN => FAD. ATP + FMN <=> Diphosphate + FAD (R00161, EC 2.7.7.2). Catalysed by riboflavin kinase / FMN adenylyltransferase: NQ488_08725.
* Dimethylallyl diphosphate => Dimethylallyl phosphate. Dimethylallyl diphosphate + H2O <=> Dimethylallyl phosphate + Orthophosphate (R12896, EC 3.6.1.-). Catalysed by ADP-ribose diphosphatase: NQ488_06135.
* Prenol => Dimethylallyl phosphate. Prenol + ATP <=> Dimethylallyl phosphate + ADP (R12897, EC 2.7.1.-). Catalysed by hydroxyethylthiazole kinase: thiM (NQ488_12245).

Name of this pathway: Riboflavin metabolism - Bacteroides pectinophilus
KEGG pathway bpen00740
Class: Metabolism > Metabolism of cofactors and vitamins
